Clusters of the STRING functional association network
Organism: Streptomyces exfoliatus

Short C-terminal domain, and Ion channel: GCA_000725545_00009, GCA_000725545_00010, GCA_000725545_03150, GCA_000725545_05917, GCA_000725545_05918
Oxidoreductase activity, acting on NAD(P)H, quinone or similar compound as acceptor: GCA_000725545_00295, GCA_000725545_02407, GCA_000725545_02571, GCA_000725545_02572, GCA_000725545_02573, GCA_000725545_02574, GCA_000725545_02575, GCA_000725545_02576, GCA_000725545_02577, GCA_000725545_02578, GCA_000725545_02579, GCA_000725545_02580, GCA_000725545_02581, GCA_000725545_02582, GCA_000725545_02583, GCA_000725545_02584, GCA_000725545_02610, GCA_000725545_02611, GCA_000725545_02612, GCA_000725545_02613, GCA_000725545_02614, GCA_000725545_02615, GCA_000725545_02616, GCA_000725545_02617, GCA_000725545_02618, GCA_000725545_02619, GCA_000725545_04347, GCA_000725545_04733, GCA_000725545_05650, GCA_000725545_05850, GCA_000725545_06088
Domain of Unknown Function (DUF1206), and Short repeat of unknown function (DUF308): GCA_000725545_01650, GCA_000725545_05936, GCA_000725545_06029, GCA_000725545_06560, GCA_000725545_07030
Oxidoreductase activity, acting on NAD(P)H, quinone or similar compound as acceptor: GCA_000725545_02571, GCA_000725545_02572, GCA_000725545_02573, GCA_000725545_02574, GCA_000725545_02575, GCA_000725545_02576, GCA_000725545_02578, GCA_000725545_02579, GCA_000725545_02581, GCA_000725545_02582, GCA_000725545_02583, GCA_000725545_02584, GCA_000725545_02610, GCA_000725545_02611, GCA_000725545_02612, GCA_000725545_02613, GCA_000725545_02614, GCA_000725545_02615, GCA_000725545_02616, GCA_000725545_02617, GCA_000725545_02618, GCA_000725545_02619, GCA_000725545_05650, GCA_000725545_06088
Mostly uncharacterized, incl. Fusaric acid resistance protein-like, and Iron-dependent Transcriptional regulator: GCA_000725545_01802, GCA_000725545_05070, GCA_000725545_05071, GCA_000725545_05072, GCA_000725545_05073, GCA_000725545_05074, GCA_000725545_05075, GCA_000725545_05076, GCA_000725545_05077, GCA_000725545_05078, GCA_000725545_05079, GCA_000725545_05080
Mixed, incl. Endonuclease/Exonuclease/phosphatase family, and Alpha/beta hydrolase fold: GCA_000725545_05071, GCA_000725545_05072, GCA_000725545_05073, GCA_000725545_05074, GCA_000725545_05075, GCA_000725545_05076
NADH dehydrogenase (ubiquinone) activity: GCA_000725545_02571, GCA_000725545_02572, GCA_000725545_02573, GCA_000725545_02575, GCA_000725545_02576, GCA_000725545_02578, GCA_000725545_02581, GCA_000725545_02582, GCA_000725545_02583, GCA_000725545_02584, GCA_000725545_05650
Mixed, incl. Solute:proton antiporter activity, and HIT domain: GCA_000725545_00058, GCA_000725545_00370, GCA_000725545_00371, GCA_000725545_00373, GCA_000725545_00374, GCA_000725545_00375, GCA_000725545_02464, GCA_000725545_03147, GCA_000725545_03149, GCA_000725545_03273, GCA_000725545_03711, GCA_000725545_03983, GCA_000725545_03984, GCA_000725545_04902, GCA_000725545_04903
Mixed, incl. Sodium, and Aspartic-type peptidase activity: GCA_000725545_00370, GCA_000725545_00371, GCA_000725545_00373, GCA_000725545_00374, GCA_000725545_00375, GCA_000725545_02464, GCA_000725545_04902, GCA_000725545_04903
Mixed, incl. Sodium/hydrogen exchanger family, and HIT domain: GCA_000725545_00058, GCA_000725545_03147, GCA_000725545_03149, GCA_000725545_03273, GCA_000725545_03711, GCA_000725545_03983, GCA_000725545_03984
Mixed, incl. Ergothioneine metabolic process, and Iron-sulfur cluster assembly: GCA_000725545_00003, GCA_000725545_00139, GCA_000725545_00140, GCA_000725545_00141, GCA_000725545_00142, GCA_000725545_00145, GCA_000725545_00286, GCA_000725545_00301, GCA_000725545_00526, GCA_000725545_00527, GCA_000725545_00529, GCA_000725545_00530, GCA_000725545_00531, GCA_000725545_00532, GCA_000725545_00734, GCA_000725545_02254, GCA_000725545_02255, GCA_000725545_02257, GCA_000725545_02381, GCA_000725545_04335, GCA_000725545_04336, GCA_000725545_04337, GCA_000725545_04338, GCA_000725545_04339, GCA_000725545_04340, GCA_000725545_04341, GCA_000725545_04342, GCA_000725545_04344, GCA_000725545_04632, GCA_000725545_06221, GCA_000725545_06705
Mixed, incl. Ergothioneine metabolic process, and Iron-sulfur cluster assembly: GCA_000725545_00003, GCA_000725545_00286, GCA_000725545_00301, GCA_000725545_00526, GCA_000725545_00527, GCA_000725545_00529, GCA_000725545_00530, GCA_000725545_00531, GCA_000725545_00532, GCA_000725545_00734, GCA_000725545_02381, GCA_000725545_04335, GCA_000725545_04336, GCA_000725545_04337, GCA_000725545_04338, GCA_000725545_04339, GCA_000725545_04340, GCA_000725545_04341, GCA_000725545_04342, GCA_000725545_04344, GCA_000725545_04632, GCA_000725545_06221, GCA_000725545_06705
Iron-sulfur cluster assembly, and Cysteine desulfurase activity: GCA_000725545_00301, GCA_000725545_00526, GCA_000725545_00527, GCA_000725545_00529, GCA_000725545_00530, GCA_000725545_00531, GCA_000725545_00532, GCA_000725545_00734, GCA_000725545_02381, GCA_000725545_06705
Iron-sulfur cluster assembly, and Cys/Met metabolism PLP-dependent enzyme: GCA_000725545_00526, GCA_000725545_00527, GCA_000725545_00529, GCA_000725545_00530, GCA_000725545_00531
Mixed, incl. Ergothioneine metabolic process, and O-acyltransferase activity: GCA_000725545_00003, GCA_000725545_04335, GCA_000725545_04336, GCA_000725545_04337, GCA_000725545_04338, GCA_000725545_04339, GCA_000725545_04340, GCA_000725545_04341, GCA_000725545_04342, GCA_000725545_04344, GCA_000725545_06221
Ergothioneine metabolic process: GCA_000725545_00003, GCA_000725545_04337, GCA_000725545_04338, GCA_000725545_04339, GCA_000725545_04340
Mixed, incl. Domain of unknown function (DUF4259), and Endonuclease/Exonuclease/phosphatase family: GCA_000725545_00139, GCA_000725545_00140, GCA_000725545_00141, GCA_000725545_00142, GCA_000725545_00145
Mixed, incl. Vacuole, and Gas vesicle synthesis protein GvpL/GvpF: GCA_000725545_02015, GCA_000725545_02016, GCA_000725545_02210, GCA_000725545_02211, GCA_000725545_02212, GCA_000725545_02433, GCA_000725545_02434, GCA_000725545_02435, GCA_000725545_02436, GCA_000725545_03527, GCA_000725545_03528, GCA_000725545_03529, GCA_000725545_03530, GCA_000725545_03631, GCA_000725545_03632, GCA_000725545_04028, GCA_000725545_04029, GCA_000725545_04030, GCA_000725545_04316, GCA_000725545_04317, GCA_000725545_04318, GCA_000725545_04319, GCA_000725545_04320, GCA_000725545_04321, GCA_000725545_04322, GCA_000725545_04323, GCA_000725545_04324, GCA_000725545_04325, GCA_000725545_05368, GCA_000725545_05369, GCA_000725545_05370, GCA_000725545_05371, GCA_000725545_05973, GCA_000725545_05974, GCA_000725545_06182, GCA_000725545_06183, GCA_000725545_06185, GCA_000725545_06572, GCA_000725545_06573, GCA_000725545_06574, GCA_000725545_06575, GCA_000725545_06576, GCA_000725545_06577, GCA_000725545_06578, GCA_000725545_06579, GCA_000725545_06580, GCA_000725545_06581, GCA_000725545_06582, GCA_000725545_06583, GCA_000725545_06584, GCA_000725545_06712, GCA_000725545_07032
Mixed, incl. Vacuole, and Gas vesicle synthesis protein GvpL/GvpF: GCA_000725545_02015, GCA_000725545_02016, GCA_000725545_02210, GCA_000725545_02211, GCA_000725545_02212, GCA_000725545_02433, GCA_000725545_02434, GCA_000725545_02435, GCA_000725545_02436, GCA_000725545_04316, GCA_000725545_04317, GCA_000725545_04318, GCA_000725545_04319, GCA_000725545_04320, GCA_000725545_04321, GCA_000725545_04322, GCA_000725545_04323, GCA_000725545_04324, GCA_000725545_04325, GCA_000725545_06182, GCA_000725545_06183, GCA_000725545_06185, GCA_000725545_06572, GCA_000725545_06573, GCA_000725545_06574, GCA_000725545_06575, GCA_000725545_06576, GCA_000725545_06577, GCA_000725545_06578, GCA_000725545_06579, GCA_000725545_06580, GCA_000725545_06581, GCA_000725545_06582, GCA_000725545_06583, GCA_000725545_06584, GCA_000725545_06712, GCA_000725545_07032
Mixed, incl. Vacuole, and Gas vesicle synthesis protein GvpL/GvpF: GCA_000725545_02015, GCA_000725545_02016, GCA_000725545_02210, GCA_000725545_02211, GCA_000725545_02212, GCA_000725545_04316, GCA_000725545_04317, GCA_000725545_04318, GCA_000725545_04319, GCA_000725545_04320, GCA_000725545_04321, GCA_000725545_04322, GCA_000725545_04323, GCA_000725545_04324, GCA_000725545_04325, GCA_000725545_06572, GCA_000725545_06573, GCA_000725545_06574, GCA_000725545_06575, GCA_000725545_06576, GCA_000725545_06577, GCA_000725545_06578, GCA_000725545_06579, GCA_000725545_06580, GCA_000725545_06581, GCA_000725545_06582, GCA_000725545_06712, GCA_000725545_07032
Vacuole, and Gas vesicle synthesis protein GvpL/GvpF: GCA_000725545_04316, GCA_000725545_04317, GCA_000725545_04318, GCA_000725545_04319, GCA_000725545_04320, GCA_000725545_04321, GCA_000725545_04322, GCA_000725545_04323, GCA_000725545_04324, GCA_000725545_04325, GCA_000725545_06573, GCA_000725545_06574, GCA_000725545_06575, GCA_000725545_06576, GCA_000725545_06577, GCA_000725545_06578, GCA_000725545_06579, GCA_000725545_06580, GCA_000725545_06581, GCA_000725545_06582
Vacuole, and Gas vesicle synthesis protein GvpL/GvpF: GCA_000725545_04316, GCA_000725545_04317, GCA_000725545_04318, GCA_000725545_04319, GCA_000725545_04320, GCA_000725545_04321, GCA_000725545_04322, GCA_000725545_04323, GCA_000725545_04324, GCA_000725545_04325
Gas vesicle protein, and Gas vesicle protein G: GCA_000725545_04321, GCA_000725545_04322, GCA_000725545_04323, GCA_000725545_04324, GCA_000725545_04325
Vacuole, and Gas vesicle synthesis protein GvpL/GvpF: GCA_000725545_06573, GCA_000725545_06574, GCA_000725545_06575, GCA_000725545_06576, GCA_000725545_06579, GCA_000725545_06580, GCA_000725545_06581, GCA_000725545_06582
Mixed, incl. E-Z type HEAT repeats, and Penicillinase repressor: GCA_000725545_02433, GCA_000725545_02434, GCA_000725545_02435, GCA_000725545_02436, GCA_000725545_06182, GCA_000725545_06183, GCA_000725545_06185
Mixed, incl. ABC-2 family transporter protein, and Queuosine metabolic process: GCA_000725545_03527, GCA_000725545_03528, GCA_000725545_03529, GCA_000725545_03530, GCA_000725545_03631, GCA_000725545_03632, GCA_000725545_05368, GCA_000725545_05369, GCA_000725545_05370, GCA_000725545_05371, GCA_000725545_05973, GCA_000725545_05974
Mixed, incl. ABC-2 family transporter protein, and Adenylate kinase activity: GCA_000725545_03527, GCA_000725545_03528, GCA_000725545_03529, GCA_000725545_03530, GCA_000725545_03631, GCA_000725545_03632
Mostly uncharacterized, incl. Polyketide cyclase / dehydrase and lipid transport, and S-adenosylmethionine-dependent methyltransferase activity: GCA_000725545_00751, GCA_000725545_00752, GCA_000725545_00753, GCA_000725545_00754, GCA_000725545_00755, GCA_000725545_00757, GCA_000725545_00768, GCA_000725545_00769, GCA_000725545_03119, GCA_000725545_03120, GCA_000725545_03121, GCA_000725545_03122, GCA_000725545_03124, GCA_000725545_03125, GCA_000725545_03127, GCA_000725545_03128, GCA_000725545_03129, GCA_000725545_03238, GCA_000725545_03239, GCA_000725545_03240, GCA_000725545_03249, GCA_000725545_03251, GCA_000725545_03252, GCA_000725545_03255, GCA_000725545_03256, GCA_000725545_03257, GCA_000725545_03421, GCA_000725545_04562, GCA_000725545_05755, GCA_000725545_05933, GCA_000725545_05990, GCA_000725545_05991, GCA_000725545_06000, GCA_000725545_06004, GCA_000725545_06005, GCA_000725545_06006, GCA_000725545_06007, GCA_000725545_06009, GCA_000725545_06160, GCA_000725545_06161
Mostly uncharacterized, incl. Polyketide cyclase / dehydrase and lipid transport, and BON domain: GCA_000725545_00768, GCA_000725545_00769, GCA_000725545_03119, GCA_000725545_03120, GCA_000725545_03121, GCA_000725545_03122, GCA_000725545_03124, GCA_000725545_03125, GCA_000725545_03127, GCA_000725545_03128, GCA_000725545_03129, GCA_000725545_03238, GCA_000725545_03239, GCA_000725545_03240, GCA_000725545_03249, GCA_000725545_03251, GCA_000725545_03252, GCA_000725545_03255, GCA_000725545_03256, GCA_000725545_03257, GCA_000725545_03421, GCA_000725545_04562, GCA_000725545_05755, GCA_000725545_05933, GCA_000725545_05990, GCA_000725545_05991, GCA_000725545_06000, GCA_000725545_06160, GCA_000725545_06161
Mostly uncharacterized, incl. Polyketide cyclase / dehydrase and lipid transport, and BON domain: GCA_000725545_00768, GCA_000725545_00769, GCA_000725545_03238, GCA_000725545_03239, GCA_000725545_03240, GCA_000725545_03249, GCA_000725545_03251, GCA_000725545_03252, GCA_000725545_03255, GCA_000725545_03256, GCA_000725545_03257, GCA_000725545_03421, GCA_000725545_04562, GCA_000725545_05755, GCA_000725545_05990, GCA_000725545_05991, GCA_000725545_06000
Mixed, incl. BON domain, and Calcineurin-like phosphoesterase superfamily domain: GCA_000725545_00768, GCA_000725545_00769, GCA_000725545_03256, GCA_000725545_03421, GCA_000725545_05755, GCA_000725545_05990, GCA_000725545_05991, GCA_000725545_06000
Mixed, incl. Protein of unknown function (DUF3040), and Cytosine transport: GCA_000725545_03249, GCA_000725545_03251, GCA_000725545_03252, GCA_000725545_03255, GCA_000725545_03257, GCA_000725545_04562
NADH dehydrogenase (ubiquinone) activity, and NADH dehydrogenase: GCA_000725545_02610, GCA_000725545_02612, GCA_000725545_02613, GCA_000725545_02614, GCA_000725545_02615, GCA_000725545_02616, GCA_000725545_02617, GCA_000725545_02618, GCA_000725545_02619
Mixed, incl. Protein of unknown function (DUF3618), and 2-oxoglutarate-dependent dioxygenase activity: GCA_000725545_03119, GCA_000725545_03120, GCA_000725545_03121, GCA_000725545_03122, GCA_000725545_03124, GCA_000725545_03125, GCA_000725545_03127, GCA_000725545_03128, GCA_000725545_03129, GCA_000725545_05933
Mixed, incl. 2-oxoglutarate-dependent dioxygenase activity, and Arachidonic acid metabolism: GCA_000725545_03124, GCA_000725545_03125, GCA_000725545_03127, GCA_000725545_03128, GCA_000725545_03129
Mixed, incl. Protein of unknown function (DUF3618), and Putative Actinobacterial Holin-X, holin superfamily III: GCA_000725545_03119, GCA_000725545_03120, GCA_000725545_03121, GCA_000725545_03122, GCA_000725545_05933
Mostly uncharacterized, incl. Bacterial-like globin, and mRNA surveillance pathway: GCA_000725545_00751, GCA_000725545_00752, GCA_000725545_00753, GCA_000725545_00754, GCA_000725545_00755, GCA_000725545_00757, GCA_000725545_06004, GCA_000725545_06005, GCA_000725545_06006, GCA_000725545_06007, GCA_000725545_06009
Mixed, incl. Bacterial-like globin, and Uncharacterised MFS-type transporter YbfB: GCA_000725545_00751, GCA_000725545_00752, GCA_000725545_00753, GCA_000725545_00754, GCA_000725545_00757
Mixed, incl. L-methylmalonyl-CoA metabolic process, and Glycoside metabolic process: GCA_000725545_00163, GCA_000725545_00164, GCA_000725545_00165, GCA_000725545_00425, GCA_000725545_00533, GCA_000725545_00821, GCA_000725545_01015, GCA_000725545_01016, GCA_000725545_01017, GCA_000725545_01019, GCA_000725545_01054, GCA_000725545_01158, GCA_000725545_01421, GCA_000725545_02229, GCA_000725545_02420, GCA_000725545_02421, GCA_000725545_02422, GCA_000725545_02424, GCA_000725545_02425, GCA_000725545_02427, GCA_000725545_02428, GCA_000725545_02484, GCA_000725545_02557, GCA_000725545_02558, GCA_000725545_02763, GCA_000725545_02764, GCA_000725545_02765, GCA_000725545_02766, GCA_000725545_02889, GCA_000725545_03235, GCA_000725545_03411, GCA_000725545_03412, GCA_000725545_04120, GCA_000725545_04122, GCA_000725545_04123, GCA_000725545_04124, GCA_000725545_04531, GCA_000725545_04606, GCA_000725545_05388, GCA_000725545_05389, GCA_000725545_05390, GCA_000725545_05391, GCA_000725545_05392, GCA_000725545_05503, GCA_000725545_05557, GCA_000725545_05680, GCA_000725545_05681, GCA_000725545_06027, GCA_000725545_06401
Mixed, incl. L-methylmalonyl-CoA metabolic process, and Protein of unknown function (DUF664): GCA_000725545_00163, GCA_000725545_00164, GCA_000725545_00165, GCA_000725545_00425, GCA_000725545_00533, GCA_000725545_00821, GCA_000725545_01015, GCA_000725545_01016, GCA_000725545_01017, GCA_000725545_01019, GCA_000725545_01054, GCA_000725545_01158, GCA_000725545_01421, GCA_000725545_02229, GCA_000725545_02427, GCA_000725545_02484, GCA_000725545_02557, GCA_000725545_02558, GCA_000725545_02763, GCA_000725545_02764, GCA_000725545_02765, GCA_000725545_02766, GCA_000725545_02889, GCA_000725545_03235, GCA_000725545_03411, GCA_000725545_03412, GCA_000725545_04120, GCA_000725545_04122, GCA_000725545_04123, GCA_000725545_04124, GCA_000725545_04531, GCA_000725545_04606, GCA_000725545_05388, GCA_000725545_05389, GCA_000725545_05390, GCA_000725545_05391, GCA_000725545_05392, GCA_000725545_05503, GCA_000725545_05557, GCA_000725545_05680, GCA_000725545_05681, GCA_000725545_06027, GCA_000725545_06401
